Pathway: Hormone signaling - Portunus trituberculatus (swimming crab)
KEGG pathway ptru04081
Organism: Portunus trituberculatus (swimming crab) (Eukaryotes > Animals > other Arthropods > Crustaceans)
Projected from a reference pathway through KEGG orthologs, so not all of it need apply to this organism.
Class: Environmental Information Processing > Signaling molecules and interaction

Interactions and regulation (reference wiring, genes placed by orthology):
- 123504833 [TRHR] activates Galphaq group (Galphaq, Gbeta13F, Gbeta5, 123503270 [GNA14], 123505341 [GNA14]).
- Galphaq group activates Plc21C/norpA.
- Urodilatin activates 123514788 [NPR1].
- 123514788 [NPR1] activates 3',5'-Cyclic GMP.
- 3',5'-Cyclic GMP activates 123499641 [PRKG1]/123520209 [PRKG1].
- 123498037 [GNRHR] group (123498037 [GNRHR], 123507464 [GNRHR], 123519610 [GNRHR], 123520229 [GNRHR]) activates Galphaq group and Galphas/Gbeta13F/Gbeta5.
- Galphas/Gbeta13F/Gbeta5 activates Adcy8 group (Adcy8, Ac13E, 123510504 [ADCY1], 123501259 [ADCY2], 123519945 [ADCY2], 123503561 [ADCY3], 123511448 [ADCY5]).
- Adcy8 group activates 3',5'-Cyclic AMP.
- 3',5'-Cyclic AMP activates Pka-C1.
- 123508527 [CRHR1] group (123508527 [CRHR1], 123513930 [CRHR1], 123514363 [CRHR1], 123518739 [CRHR1], 123519985 [CRHR1], 123519993 [CRHR1]) activates Galphaq group, Galphai group (Galphai, Galphao, Gbeta13F, Gbeta5) and Galphas/Gbeta13F/Gbeta5.
- Galphai group inhibits Adcy8 group.
- L-Noradrenaline/L-Adrenaline activates 123510133 [ADRA1A] group (123510133 [ADRA1A], 123506501 [ADRA1B], 123510212 [ADRA1B], 123516531 [ADRA1B], 123499912 [ADRA1D]) and 123517432 [ADRB1]/123498785 [ADRB2].
- 123517432 [ADRB1]/123498785 [ADRB2] activates Galphas/Gbeta13F/Gbeta5 and Galphai group.
- 123510133 [ADRA1A] group activates Galphaq group.
- 123509758 [HCRTR1]/123518121 [HCRTR2] activates Galphaq group and Galphas/Gbeta13F/Gbeta5.
- Dopamine activates 123503230 [DRD1], Dop2R and the complex of 123503230 [DRD1] + Dop2R.
- Dop2R activates Galphai group.
- 123503230 [DRD1] activates Galphas/Gbeta13F/Gbeta5.
- 123503230 [DRD1] activates Galphaq group.
- 123503230 [DRD1] binds Dop2R.
- Galphai group activates Nos.
- 123504958 [AVP] activates 123508453 [AVPR1A]/123512425 [AVPR1A]/123505804 [AVPR1B].
- 123508453 [AVPR1A]/123512425 [AVPR1A]/123505804 [AVPR1B] activates Galphas/Gbeta13F/Gbeta5.
- 123499223 [IGF1R]/123502764 [IGF1R]/123503709 [IGF1R] activates chico.
- chico activates Pi3K92E/Pi3K21B/123502866 [PIK3CA_B_D].
- 123502663 [INSR] activates chico.
- beta-Endorphin activates 123514637 [OPRK1]/123508583 [OPRL1].
- 123514637 [OPRK1]/123508583 [OPRL1] activates Galphaq group and Galphai group.
- 123514710 [CALCR] activates Galphas/Gbeta13F/Gbeta5.
- 123510005 [LHCGR] activates Galphas/Gbeta13F/Gbeta5 and Galphaq group.
- 3',5'-Cyclic AMP activates Epac.
- 123501216 [CCKAR]/123508578 [CCKAR]/123509267 [CCKAR] activates Galphaq group and cta/Gbeta13F/Gbeta5.
- cta/Gbeta13F/Gbeta5 activates Rho1.
- Triiodothyronine activates 123501455 [ITGAV].
- 123501455 [ITGAV] activates Plc21C/norpA and 123501238 [SRC].
- Thyroxine activates 123501455 [ITGAV].
- Calcitonin gene-related peptide 1/Calcitonin gene-related peptide 2 activates 123514710 [CALCR].
- 123514710 [CALCR] activates Galphai group and Galphaq group.
- Mad activates Med.
- 123501238 [SRC] activates Pi3K92E/Pi3K21B/123502866 [PIK3CA_B_D].
- 123501522 [PTH1R]/123508893 [PTH1R]/123520081 [PTH1R] activates Galphaq group and Galphas/Gbeta13F/Gbeta5.
- AdipoR activates 123513097 [APPL1].
- 123513097 [APPL1] activates 123511270 [STK11].

Genes:
- 123504833: LOW QUALITY PROTEIN: thyrotropin-releasing hormone receptor-like [K04282]
- Galphaq (123515826): guanine nucleotide-binding protein G(q) subunit alpha isoform X1 [K04634]
- 123503270: guanine nucleotide-binding protein subunit alpha-14-like [K04636]
- 123505341: guanine nucleotide-binding protein G(q) subunit alpha-like isoform X1 [K04636]
- Gbeta13F (123505860): guanine nucleotide-binding protein G(I)/G(S)/G(T) subunit beta-1 [K04536]
- Gbeta5 (123518532): guanine nucleotide-binding protein subunit beta-5-like [K04539]
- Plc21C (123503811): 1-phosphatidylinositol 4,5-bisphosphate phosphodiesterase classes I and II-like isoform X1 [K05858; EC 3.1.4.11]
- norpA (123509324): LOW QUALITY PROTEIN: 1-phosphatidylinositol 4,5-bisphosphate phosphodiesterase-like [K05858; EC 3.1.4.11]
- Galphas (123499470): guanine nucleotide-binding protein G(s) subunit alpha [K04632]
- 123510504: Ca(2+)/calmodulin-responsive adenylate cyclase-like isoform X1 [K08041; EC 4.6.1.1]
- 123501259: adenylate cyclase type 2-like isoform X1 [K08042; EC 4.6.1.1]
- 123519945: adenylate cyclase type 2-like isoform X1 [K08042; EC 4.6.1.1]
- 123503561: adenylate cyclase type 3-like [K08043; EC 4.6.1.1]
- 123511448: LOW QUALITY PROTEIN: adenylate cyclase type 6-like [K08045; EC 4.6.1.1]
- Adcy8 (123515821): adenylyl cyclase 78C-like isoform X1 [K08048; EC 4.6.1.1]
- Ac13E (123506767): adenylate cyclase type 9-like isoform X1 [K08049; EC 4.6.1.1]
- Pka-C1 (123507929): cAMP-dependent protein kinase catalytic subunit 1 isoform X1 [K04345; EC 2.7.11.11]
- Galphai (123516515): guanine nucleotide-binding protein G(i) subunit alpha [K04630]
- Galphao (123518832): guanine nucleotide-binding protein G(o) subunit alpha isoform X1 [K04534]
- 123498037: gonadotropin-releasing hormone receptor-like isoform X1 [K04280]
- 123507464: gonadotropin-releasing hormone receptor-like [K04280]
- 123519610: gonadotropin-releasing hormone II receptor-like isoform X1 [K04280]
- 123520229: gonadotropin-releasing hormone II receptor-like [K04280]
- 123508527: corticotropin-releasing factor receptor 1-like [K04578]
- 123513930: diuretic hormone receptor-like [K04578]
- 123514363: uncharacterized protein LOC123514363 isoform X1 [K04578]
- 123518739: diuretic hormone receptor-like [K04578]
- 123519985: diuretic hormone receptor-like [K04578]
- 123519993: LOW QUALITY PROTEIN: diuretic hormone receptor-like [K04578]
- 123509758: QRFP-like peptide receptor [K04238]
- 123518121: histamine H2 receptor-like isoform X1 [K04239]
- 123504958: oxytocin-neurophysin 1-like [K05242]
- 123508453: oxytocin receptor-like [K04226]
- 123512425: oxytocin receptor-like isoform X1 [K04226]
- 123505804: oxytocin receptor-like [K04227]
- 123514637: LOW QUALITY PROTEIN: G-protein coupled receptor moody-like [K04214]
- 123508583: uncharacterized protein LOC123508583 [K04216]
- Stat92E (123508992): signal transducer and activator of transcription 5B-like isoform X1 [K11224]
- Epac (123503082): rap guanine nucleotide exchange factor 4-like isoform X1 [K04351]
- 123510005: uncharacterized protein LOC123510005 [K04248]
- 123504668: monocarboxylate transporter 10-like isoform X1 [K08187]
- 123501455: integrin alpha-PS2-like [K06487]
- 123501238: LOW QUALITY PROTEIN: tyrosine-protein kinase Src64B-like [K05704; EC 2.7.10.2]
- 123514710: calcitonin gene-related peptide type 1 receptor-like isoform X1 [K04576]
- 123501522: corticotropin-releasing factor receptor 1-like isoform X1 [K04585]
- 123508893: secretin receptor-like isoform X1 [K04585]
- 123520081: parathyroid hormone/parathyroid hormone-related peptide receptor-like [K04585]
- 123514788: atrial natriuretic peptide receptor 1-like isoform X1 [K12323; EC 4.6.1.2]
- 123499641: cGMP-dependent protein kinase, isozyme 1-like [K07376; EC 2.7.11.12]
- 123520209: cGMP-dependent protein kinase, isozyme 2 forms cD4/T1/T3A/T3B-like isoform X1 [K07376; EC 2.7.11.12]
- 123510133: uncharacterized protein LOC123510133 [K04135]
- 123506501: protein trapped in endoderm-1-like [K04136]
- 123510212: adenosine receptor A2a-like isoform X1 [K04136]
- 123516531: alpha-1B adrenergic receptor-like [K04136]
- 123499912: 5-hydroxytryptamine receptor 1-like [K04137]
- 123517432: beta-1 adrenergic receptor-like [K04141]
- 123498785: beta-3 adrenergic receptor-like [K04142]
- 123503230: LOW QUALITY PROTEIN: dopamine receptor 1-like [K04144]
- Dop2R (123504466): dopamine D2-like receptor [K04145]
- Nos (123510911): nitric oxide synthase-like protein isoform X1 [K13240; EC 1.14.13.39]
- 123511796: solute carrier family 40 member 1-like [K14685]
- 123499223: insulin receptor-like isoform X1 [K05087; EC 2.7.10.1]
- 123502764: atrial natriuretic peptide receptor 1-like [K05087; EC 2.7.10.1]
- 123503709: insulin receptor-like isoform X1 [K05087; EC 2.7.10.1]
- chico (123516473): insulin receptor substrate 1-like isoform X1 [K16172]
- 123502866: phosphatidylinositol 4,5-bisphosphate 3-kinase catalytic subunit alpha isoform-like isoform X1 [K00922; EC 2.7.1.153]
- Pi3K92E (123504857): LOW QUALITY PROTEIN: phosphatidylinositol 4,5-bisphosphate 3-kinase catalytic subunit delta isoform-like [K00922; EC 2.7.1.153]
- Pi3K21B (123499232): phosphatidylinositol 3-kinase regulatory subunit alpha-like isoform X1 [K02649]
- 123502663: LOW QUALITY PROTEIN: atrial natriuretic peptide receptor 2-like [K04527; EC 2.7.10.1]
- cta (123498692): guanine nucleotide-binding protein subunit alpha homolog isoform X1 [K04346]
- Rho1 (123498118): ras-like GTP-binding protein RHO isoform X1 [K04513]
- 123501216: cholecystokinin receptor type A-like isoform X1 [K04194]
- 123508578: galanin receptor 2a-like [K04194]
- 123509267: galanin receptor 2a-like isoform X1 [K04194]
- sax (123502847): activin receptor type-1-like [K04675; EC 2.7.11.30]
- Mad (123513103): protein mothers against dpp-like [K04676]
- Med (123501138): LOW QUALITY PROTEIN: mothers against decapentaplegic homolog 4-like [K04501]
- AdipoR (123513742): adiponectin receptor protein-like [K07297]
- 123513097: DCC-interacting protein 13-alpha-like isoform X1 [K08733]
- 123511270: serine/threonine-protein kinase stk11-like isoform X1 [K07298; EC 2.7.11.1]
